Organism: Caballeronia glebae. Proteins placed by automatic annotation (unreviewed entries).

Member: molybdopterin synthase (EC 2.8.1.12). Genes: AWB82_04664 (A0A158BXV1)
  2 [molybdopterin-synthase sulfur-carrier protein]-C-terminal-Gly-aminoethanethioate + cyclic pyranopterin phosphate + H2O = molybdopterin + 2 [molybdopterin-synthase sulfur-carrier protein]-C-terminal Gly-Gly + 2 H(+) [RHEA:26333]
Member: molybdopterin adenylyltransferase (EC 2.7.7.75). Genes: AWB82_01147 (A0A157ZRY7)
  molybdopterin + ATP + H(+) = adenylyl-molybdopterin + diphosphate [RHEA:31331]
Member: molybdopterin molybdotransferase (EC 2.10.1.1). Genes: AWB82_01186 (A0A157ZSP2), AWB82_04662 (A0A158BWS2)
  adenylyl-molybdopterin + molybdate = Mo-molybdopterin + AMP + H(+) [RHEA:35047]
Member: GTP 3',8-cyclase (EC 4.1.99.22). Genes: moaA (AWB82_01188, A0A157ZSR3)
  GTP + AH2 + S-adenosyl-L-methionine = (8S)-3',8-cyclo-7,8-dihydroguanosine 5'-triphosphate + 5'-deoxyadenosine + L-methionine + A + H(+) [RHEA:49576]
Member: cyclic pyranopterin monophosphate synthase (EC 4.6.1.17). Genes: moaC (AWB82_00524, A0A157ZCM0)
  (8S)-3',8-cyclo-7,8-dihydroguanosine 5'-triphosphate = cyclic pyranopterin phosphate + diphosphate [RHEA:49580]

Pathway: molybdopterin biosynthesis (cofactor biosynthesis) in Caballeronia glebae.
